Vitamin B12 metabolism in Brevibacillus borstelensis AK1
Subsystem of AGORA2 Brevibacillus borstelensis AK1, a genome-scale metabolic model of Brevibacillus borstelensis AK1, version 2.01. It holds 31 reactions and 33 genes.

- ATP + Cobinamide + H+ ⇌ Adenosyl cobinamide + triphosphate(5-) in the cytosol. Cobinamide adenyltransferase (EC 2.5.1.17), encoded by g.31926.CDS.4595 or g.31926.CDS.2330.
- adenosyl-cobyric acid + 1-Aminopropan-2-ol ⇌ Adenosyl cobinamide + H2O in the cytosol. adenosylcobinamide amidohydrolase (EC 3.5.1.90), encoded by g.31926.CDS.1410.
- Adenosyl cobinamide + ATP → Adenosyl cobinamide phosphate + ADP + H+ in the cytosol. Adenosyl cobinamide kinase (EC 2.7.1.156), encoded by g.31926.CDS.2092 or g.31926.CDS.1350.
- Adenosyl cobinamide phosphate + GTP + H+ → Adenosine-GDP-cobinamide + Diphosphate in the cytosol. Adenosyl cobinamide phosphate guanyltransferase (EC 2.7.1.156), encoded by 1300222.3.1105_35.peg or 1300222.3.2194_35.peg.
- Adenosine-GDP-cobinamide + N1-(alpha-D-ribosyl)-5,6-dimethylbenzimidazole → Adenosylcobalamin + GMP + H+ in the cytosol. Adenosylcobalamin 5-phosphate synthase (EC 3.1.3.73), encoded by 1300222.3.2193_38.peg.
- Adenosyl cobinamide + GTP → Adenosyl cobinamide phosphate + GDP + H+ in the cytosol. Adenosyl cobinamide kinase (GTP) (EC 2.7.1.156), encoded by g.31926.CDS.2092 or g.31926.CDS.1350.
- S-Adenosyl-L-methionine + cobalt-precorrin 3 → S-Adenosyl-L-homocysteine + cobalt-precorrin 4 in the cytosol. precorrin-3B C17-methyltransferase (EC 2.1.1.131), encoded by 1300222.3.2182_7.peg or 1300222.3.2190_8.peg.
- S-Adenosyl-L-methionine + Precorrin 1 ⇌ S-Adenosyl-L-homocysteine + dihydrosirohydrochlorin in the cytosol. S adenosyl L methionine precorrin 1 C methyltransferase, encoded by g.31926.CDS.2680 or g.31926.CDS.1430.
- S-Adenosyl-L-methionine + Uroporphyrinogen III ⇌ S-Adenosyl-L-homocysteine + H+ + Precorrin 1 in the cytosol. S adenosyl L methionine uroporphyrinogen III C methyltransferase, encoded by g.31926.CDS.1430 or g.31926.CDS.2680.
- S-Adenosyl-L-methionine + dihydrosirohydrochlorin → S-Adenosyl-L-homocysteine + H+ + Precorrin 3 A in the cytosol. precorrin-2 C20-methyltransferase (EC 2.1.1.130), encoded by 1300222.3.2184.peg.
- Co2+ + dihydrosirohydrochlorin → cobalt-precorrin 2 + 3 H+ in the cytosol. sirohydrochlorin cobaltochelatase (EC 4.99.1.3), encoded by 1300222.3.peg.2189.
- dihydrosirohydrochlorin + NAD+ → H+ + NADH + sirohydrochlorin in the cytosol. sirohydrochlorin dehydrogenase (NAD) (EC 1.3.1.76, 2.1.1.107), encoded by 1300222.3.1775_2.peg or 1300222.3.2177_1.peg or 1300222.3.2178_2.peg.
- Co2+ + sirohydrochlorin → cobalt-precorrin 2 + H+ in the cytosol. sirohydrochlorin cobaltochelatase, irreversible (EC 4.99.1.3), encoded by 1300222.3.2189_4.peg.
- S-Adenosyl-L-methionine + Cobalt-precorrin-5b → S-Adenosyl-L-homocysteine + cobalt-precorrin 6 in the cytosol. Precorrin-5 C1-methyltransferase, step 2, encoded by 1300222.3.2186_14.peg.
- cobalt-precorrin 6 + H+ + NADPH → cobalt-dihydro-precorrin 6 + NADP+ in the cytosol. precorrin-6A reductase (EC 1.3.1.54), encoded by 1300222.3.2188_16.peg.
- 2 S-Adenosyl-L-methionine + cobalt-dihydro-precorrin 6 → 2 S-Adenosyl-L-homocysteine + CO2 + cobalt-precorrin 8 + H+ in the cytosol. precorrin-6Y C5,15-methyltransferase (decarboxylating) (EC 2.1.1.132), encoded by 1300222.3.2185_22_18.peg.
- cobalt-precorrin 8 ⇌ Cobyrinate in the cytosol. precorrin-8X methylmutase (EC 5.4.1.2), encoded by 1300222.3.2187_25.peg.
- 2 ATP + Cobyrinate + 2 L-glutamine + H2O → 2 ADP + Cob(II)yrinate a,c diamide + 2 L-glutamate + H+ + Diphosphate in the cytosol. Cob(II)yrinate a,c-diamide synthase (glutamine-hydrolysing) (EC 6.3.1.-), encoded by 1300222.3.2181_28.peg.
- 2 Cob(II)yrinate a,c diamide + NADH → 2 Cob(I)yrinate a,c diamide + H+ + NAD+ in the cytosol. cob(II)yrinic acid a,c-diamide reductase (EC 1.16.8.1), encoded by 1300222.3.peg.2196 or 1300222.3.peg.4722.
- ATP + Cob(I)yrinate a,c diamide + H+ → Adenosyl cobyrinate diamide + triphosphate(5-) in the cytosol. cob(I)yrinic acid a,c-diamide adenosyltransferase (EC 2.5.1.17), encoded by 1300222.3.2196_29.peg or 1300222.3.4722_31.peg.
- Adenosyl cobyrinate diamide + 4 ATP + 4 L-glutamine + 4 H2O → adenosyl-cobyric acid + 4 ADP + 4 L-glutamate + 4 H+ + 4 phosphate in the cytosol. adenosylcobyric acid synthase (glutamine-hydrolysing) (EC 6.3.5.10), encoded by 1300222.3.2180.peg.
- adenosyl-cobyric acid + D-1-Aminopropan-2-ol O-phosphate + ATP → Adenosyl cobinamide phosphate + ADP + H+ + phosphate in the cytosol. adenosylcobinamide-phosphate synthase (EC 6.3.1.10), encoded by 1300222.3.2191_33.peg.
- 2 S-Adenosyl-L-methionine + Coproporphyrinogen III → 2 CO2 + 2 5-Deoxyadenosine + 2 L-methionine + Protoporphyrinogen IX in the cytosol. Oxygen Independent coproporphyrinogen-III oxidase (EC 1.3.99.22), encoded by g.31926.CDS.1553.
- S-Adenosyl-L-methionine + Precorrin 3B → S-Adenosyl-L-homocysteine + 3 H+ + Precorrin 4 in the cytosol. precorrin-3B C17-methyltransferase (EC 2.1.1.131), encoded by 1300222.3.2182_7.peg or 1300222.3.2190_8.peg.
- S-Adenosyl-L-methionine + Precorrin 4 → S-Adenosyl-L-homocysteine + H+ + Precorrin 5 in the cytosol. precorrin-4 C11-methyltransferase (EC 2.1.1.133), encoded by 1300222.3.2183.peg.
- H+ + NADPH + Precorrin 6A → NADP+ + Precorrin 6B in the cytosol. precorrin-6A reductase (EC 1.3.1.54), encoded by 1300222.3.2188_16.peg.
- 2 S-Adenosyl-L-methionine + Precorrin 6B → 2 S-Adenosyl-L-homocysteine + CO2 + 2 H+ + Precorrin 8 in the cytosol. precorrin-6Y C5,15-methyltransferase (decarboxylating) (EC 2.1.1.132), encoded by 1300222.3.2185_22_18.peg.
- H+ + Precorrin 8 → Hydrogenobyrinate in the cytosol. precorrin-8X methylmutase (EC 5.4.1.2), encoded by 1300222.3.2187_25.peg.
- 2 ATP + 2 L-glutamine + H2O + Hydrogenobyrinate → 2 ADP + 2 L-glutamate + H+ + Hydrogenobyrinate a,c diamide + Diphosphate in the cytosol. Hydrogenobyrinate  <=> Hydrogenobyrinate a,c diamide (EC 6.3.5.9, 6.3.5.11), encoded by 1300222.3.2181_28.peg.
- N1-(5-Phospho-alpha-D-ribosyl)-5,6-dimethylbenzimidazole + H2O → phosphate + N1-(alpha-D-ribosyl)-5,6-dimethylbenzimidazole in the cytosol. alpha-ribazole 5-phosphate phosphatase (EC 3.1.3.-), encoded by g.31926.CDS.1913.
- H+ + L-Threonine O-3-phosphate → D-1-Aminopropan-2-ol O-phosphate + CO2 in the cytosol. threonine-phosphate decarboxylase (EC 4.1.1.81), encoded by 1300222.3.2195.peg.

Genes: 1300222.3.1105_35.peg, 1300222.3.2194_35.peg, g.31926.CDS.1410, 1300222.3.2191_33.peg, 1300222.3.2180.peg, g.31926.CDS.2092, g.31926.CDS.1350, 1300222.3.2193_38.peg, g.31926.CDS.4595, g.31926.CDS.2330, 1300222.3.2182_7.peg, 1300222.3.2190_8.peg, 1300222.3.2186_14.peg, 1300222.3.2185_22_18.peg, 1300222.3.2188_16.peg, 1300222.3.2187_25.peg, g.31926.CDS.1553, 1300222.3.2196_29.peg, 1300222.3.4722_31.peg, 1300222.3.peg.2196, 1300222.3.peg.4722, 1300222.3.2181_28.peg, g.31926.CDS.2680, g.31926.CDS.1430, 1300222.3.2183.peg, 1300222.3.2184.peg, g.31926.CDS.1913, 1300222.3.peg.2189, 1300222.3.2189_4.peg, 1300222.3.1775_2.peg, 1300222.3.2177_1.peg, 1300222.3.2178_2.peg, 1300222.3.2195.peg